One subsystem of Path2Models BMID000000140659, a genome-scale metabolic model of Ruegeria sp. (strain TM1040): 19 reactions and 26 genes.
The model assigns no subsystems; reactions are grouped by the KEGG pathway of their KEGG reaction, so a group may be only a fragment of its pathway. Arrows are two-way because the pipeline did not curate directions.

reaction | equation | compartment | EC | gene rule | PMID
Acetyl-CoA:acetyl-CoA C-acetyltransferase | CoA + acetoacetyl-CoA(4-) <=> 2 acetyl-CoA(4-) | intracellular | 2.3.1.16, 2.3.1.9 | TM1040_0067 or TM1040_1561 or TM1040_2790 or TM1040_3026 or TM1040_3272 or TM1040_3735 | -
3-Oxopropanoate:NAD+ oxidoreductase (decarboxylating, CoA-acetylating) | CoA + 3-oxopropanoate + NAD(+) <=> NADH(2-) + CO(2) + acetyl-CoA(4-) | intracellular | 1.2.1.-, 1.2.1.18, 1.2.1.27 | TM1040_1106 | -
3-Oxopropanoate:NADP+ oxidoreductase (decarboxylating, CoA-acetylating) | CO(2) + acetyl-CoA(4-) + NADPH <=> CoA + 3-oxopropanoate + NADP(+) | intracellular | 1.2.1.-, 1.2.1.18 | TM1040_1106 | -
beta-alanine:2-oxoglutarate aminotransferase | 3-oxopropanoate + L-glutamate <=> beta-alanine zwitterion + 2-oxoglutarate | intracellular | 2.6.1.19, 2.6.1.55 | TM1040_3262 or MetaCyc_GHCT_3321_MONOMER | -
L-Alanine:3-oxopropanoate aminotransferase | 3-oxopropanoate + L-alanine zwitterion <=> beta-alanine zwitterion + pyruvate | intracellular | 2.6.1.18 | TM1040_3262 | -
3-oxopropanoate:NADP+ oxidoreductase (CoA-malonylating) | H(+) + malonyl-CoA(5-) + NADPH <=> CoA + 3-oxopropanoate + NADP(+) | intracellular | 1.2.1.-, 1.2.1.18, 1.2.1.75 | TM1040_1106 | -
Acetyl-CoA:carbon-dioxide ligase (ADP-forming) | H(+) + malonyl-CoA(5-) + ADP + phosphate <=> acetyl-CoA(4-) + ATP + bicarbonate | intracellular | 6.4.1.2 | TM1040_1517 or TM1040_1518 or TM1040_2676 or TM1040_3160 or TM1040_3257 | -
Propanoyl-CoA:carbon-dioxide ligase (ADP-forming) | H(+) + (S)-methylmalonyl-CoA(5-) + ADP + phosphate <=> ATP + bicarbonate + propionyl-CoA(4-) | intracellular | 6.4.1.3 | TM1040_1869 or TM1040_1877 | -
(S)-Methylmalonate semialdehyde:NAD+ oxidoreductase (CoA-propanoylating) | CoA + NAD(+) + (S)-methylmalonate semialdehyde <=> NADH(2-) + CO(2) + propionyl-CoA(4-) | intracellular | 1.2.1.27 | TM1040_1106 | -
3-Oxopropanoate:NAD+ oxidoreductase (decarboxylating, CoA-acetylating) | H(+) + NADH(2-) + (R)-methylmalonyl-CoA(5-) <=> CoA + NAD(+) + (S)-methylmalonate semialdehyde | intracellular | 1.2.1.18 | TM1040_1106 | -
Propionyladenylate:CoA propionyltransferase | H(+) + AMP + propionyl-CoA(4-) <=> CoA + propanoyl-AMP(1-) | intracellular | 6.2.1.1, 6.2.1.17 | TM1040_1574 or TM1040_0735 or TM1040_1489 | -
ATP:propanoate adenylyltransferase | H(+) + ATP + propionate <=> diphosphate(3-) + propanoyl-AMP(1-) | intracellular | 2.8.3.1, 6.2.1.1, 6.2.1.17 | TM1040_1574 or TM1040_0735 or TM1040_1489 | -
Propanoyl-CoA:(acceptor) 2,3-oxidoreductase | Electron-transferring flavoprotein + propionyl-CoA(4-) <=> a reduced electron-transfer flavoprotein + acryloyl-CoA(4-) | intracellular | 1.3.8.7, 1.3.99.3 | TM1040_2239 | -
3-Hydroxypropionyl-CoA hydro-lyase | H2O + acryloyl-CoA(4-) <=> 3-hydroxypropanoyl-CoA(4-) | intracellular | 4.2.1.116, 4.2.1.17 | TM1040_1562 | -
(2S,3R)-3-Hydroxybutane-1,2,3-tricarboxylate hydro-lyase | (2S,3R)-3-hydroxybutane-1,2,3-tricarboxylate <=> (Z)-but-2-ene-1,2,3-tricarboxylate + H2O | intracellular | 4.2.1.99 | TM1040_1026 | -
Succinate:CoA ligase (ADP-forming) | ADP + phosphate + succinyl-CoA(5-) <=> CoA + succinate(2-) + ATP | intracellular | 6.2.1.4, 6.2.1.5 | TM1040_3512 or TM1040_3514 | -
Succinate:CoA ligase (GDP-forming) | H(+) + CoA + succinate(2-) + GTP <=> GDP(2-) + phosphate + succinyl-CoA(5-) | intracellular | 6.2.1.4 | TM1040_3512 or TM1040_3514 | -
(R)-Methylmalonyl-CoA CoA-carbonylmutase | succinyl-CoA(5-) <=> (R)-methylmalonyl-CoA(5-) | intracellular | 5.4.99.2 | TM1040_1865 | -
Methylmalonyl-CoA epimerase | (R)-methylmalonyl-CoA(5-) <=> (S)-methylmalonyl-CoA(5-) | intracellular | 5.1.99.1 | TM1040_0637 | -

Genes: TM1040_3512, TM1040_3514, TM1040_0067, TM1040_1561, TM1040_2790, TM1040_3026, TM1040_3272, TM1040_3735, TM1040_1865, TM1040_0637, TM1040_1869, TM1040_1877, TM1040_1106, TM1040_1562, TM1040_3262, MetaCyc_GHCT_3321_MONOMER, TM1040_1517, TM1040_1518, TM1040_2676, TM1040_3160, TM1040_3257, TM1040_1026, TM1040_1574, TM1040_0735, TM1040_1489, TM1040_2239

Subsystem: Propanoate metabolism